One subsystem of AGORA2 Enterococcus caccae ATCC BAA 1240, a genome-scale metabolic model of Enterococcus caccae ATCC BAA 1240, version 2.01: 14 reactions and 10 genes.

reaction | equation | compartment | EC | gene rule | PMID
1-deoxy-D-xylulose 5-phosphate synthase | Glyceraldehyde 3-phosphate + H+ + Pyruvate → CO2 + 1-deoxy-D-xylulose 5-phosphate | cytosol | 4.1.3.37 | - | -
1-deoxy-D-xylulose reductoisomerase, reversible | 1-deoxy-D-xylulose 5-phosphate + H+ + NADPH ⇌ 2-C-methyl-D-erythritol 4-phosphate + NADP+ | cytosol | 1.1.1.267 | g.30368.CDS.878 | -
2-C-methyl-D-erythritol 4-phosphate cytidylyltransferase | 2-C-methyl-D-erythritol 4-phosphate + CTP + H+ → 4-(cytidine 5-diphospho)-2-C-methyl-D-erythritol + Diphosphate | cytosol | 2.7.7.60 | g.30368.CDS.3104 or g.30368.CDS.2562 | -
4-(cytidine 5-diphospho)-2-C-methyl-D-erythritol kinase | 4-(cytidine 5-diphospho)-2-C-methyl-D-erythritol + ATP → 2-phospho-4-(cytidine 5-diphospho)-2-C-methyl-D-erythritol + ADP + H+ | cytosol | 2.7.1.148 | g.30368.CDS.2096 | -
2-C-methyl-D-erythritol 2,4-cyclodiphosphate synthase | 2-phospho-4-(cytidine 5-diphospho)-2-C-methyl-D-erythritol → 2-C-methyl-D-erythritol 2,4-cyclodiphosphate + CMP | cytosol | 4.6.1.12 | g.30368.CDS.2660 | -
2C-methyl-D-erythritol 2,4 cyclodiphosphate dehydratase | 2-C-methyl-D-erythritol 2,4-cyclodiphosphate + NADH → 1-hydroxy-2-methyl-2-(E)-butenyl 4-diphosphate + H2O + NAD+ | cytosol | 1.17.7.1 | g.30368.CDS.3232 | -
1-hydroxy-2-methyl-2-(E)-butenyl 4-diphosphate reductase (dmpp) | 1-hydroxy-2-methyl-2-(E)-butenyl 4-diphosphate + H+ + NADH → Dimethylallyl diphosphate + H2O + NAD+ | cytosol | 1.17.1.2 | g.30368.CDS.268 | -
4-hydroxy-3-methylbut-2-enyl diphosphate reductase (NADP), reversible | 1-hydroxy-2-methyl-2-(E)-butenyl 4-diphosphate + H+ + NADPH ⇌ Dimethylallyl diphosphate + H2O + NADP+ | cytosol | 1.17.1.2 | g.30368.CDS.268 | -
1-hydroxy-2-methyl-2-(E)-butenyl 4-diphosphate reductase (ipdp) | 1-hydroxy-2-methyl-2-(E)-butenyl 4-diphosphate + H+ + NADH → H2O + Isopentenyl diphosphate + NAD+ | cytosol | 1.17.1.2 | g.30368.CDS.268 | -
geranylgeranyltranstransferase | 2-trans,6-trans,10-trans-geranylgeranyl diphosphate(3-) + Isopentenyl diphosphate → all-trans-Pentaprenyl diphosphate + Diphosphate | cytosol | 2.5.1.81 | (g.30368.CDS.1705 or g.30368.CDS.2609) or g.30368.CDS.2624 | -
trans-pentaprenyltranstransferase | Isopentenyl diphosphate + all-trans-Pentaprenyl diphosphate → all-trans-Hexaprenyl diphosphate + Diphosphate | cytosol | 2.5.1.90 | (g.30368.CDS.1705 or g.30368.CDS.2609) or g.30368.CDS.2624 | -
trans-hexaprenyltranstransferase | all-trans-Hexaprenyl diphosphate + Isopentenyl diphosphate → all-trans-Heptaprenyl diphosphate + Diphosphate | cytosol | 2.5.1.30 | g.30368.CDS.2624 and (g.30368.CDS.2609 or g.30368.CDS.1705) | -
all-trans-Heptaprenyltransferase | all-trans-Heptaprenyl diphosphate + Isopentenyl diphosphate → all-trans-Octaprenyl diphosphate + Diphosphate | cytosol | 2.5.1.90 | - | -
isopentenyl-diphosphateNAD(P)+ oxidoreductase | 1-hydroxy-2-methyl-2-(E)-butenyl 4-diphosphate + H+ + NADPH → H2O + Isopentenyl diphosphate + NADP+ | cytosol | 1.17.1.2 | g.30368.CDS.268 | -

Genes: g.30368.CDS.2096, g.30368.CDS.268, g.30368.CDS.878, g.30368.CDS.1705, g.30368.CDS.2609, g.30368.CDS.2624, g.30368.CDS.3232, g.30368.CDS.2660, g.30368.CDS.3104, g.30368.CDS.2562

Subsystem: Terpenoid backbone biosynthesis